L-asparagine biosynthesis I

Organism: Malus domestica
Source: MdomesticaCyc enzyme list, placed on PMN pathways by enzyme name (computationally predicted pathway/genome database)

Identifier: ASPARAGINE-BIOSYNTHESIS
Pathway class: L-asparagine Biosynthesis
Part of: superpathway of L-asparagine biosynthesis
Linked pathways: L-aspartate -> L-aspartate biosynthesis
Evidence in the reference record: experimental

Summary (from the reference record of this pathway):
In addition to be a building block for protein synthesis, asparagine, along with glutamate, glutamine, and aspartate are used to transport nitrogen through out the plant, and they represent 70% total free amino acids in Arabidopsis. Nitrogen is first assimilated from the soil into glutamine and glutamate via glutamine synthetase and glutamate synthase, and later into aspartate and asparagine via aspartate aminotransferase and asparagine synthetase. There are six genes in Arabidopsis that encode aspartate aminotransferase, two for the cytosolic isoform (ASP2 and ASP4), two (ASP5 and AtAAT) for the chloroplast, one (ASP1) for mitochondrial, and one (ASP3) for peroxisomal. ASP2 encodes the major cytosolic isoform. It is responsible for synthesizing the bulk of aspartate in the light, which supplies the precursor for asparagine synthesis in the dark[PMID 12068109]. The chloroplast, mitochondrial and peroxisomal isoforms, along with malate dehydrogenase, are predicted to be involved in shuttling reducing powers (NADH) between subcellular compartments via the malate-aspartate shuttle[PMID 16623902]. There are three genes in Arabidopsis encoding asparagine synthetase. ASN1 and ASN2 are the predominantly expressed genes, and they are mainly detected in the shoots. ASN1 is indicated to be involved in asparagine synthesis in the dark, for nitrogen storage and transport. ASN2 is predicted to be involved in asparagine synthesis in the light, for protein biosynthesis, or for ammonia detoxification under ammonia rich conditions[PMID 9881155].

Reaction steps:
1. ATP + L-aspartate + L-glutamine + H2O => AMP + diphosphate + L-asparagine + L-glutamate + H+ (EC 6.3.5.4; ASNSYNB-RXN)
   enzyme: L-aspartate:L-glutamine amido-ligase (AMP-forming), encoded by MD03G1066000, MD11G1070800, MD13G1061700, MD13G1179900, MD15G1324200, MD16G1060200, MD16G1276100, MD01G1029700

Genes (8): MD03G1066000, MD11G1070800, MD13G1061700, MD13G1179900, MD15G1324200, MD16G1060200, MD16G1276100, MD01G1029700
